A KEGG organism pathway
Organism: Rhodanobacter denitrificans (Prokaryotes > Bacteria > other Gammaproteobacteria > Rhodanobacter)
Projected from a reference pathway through KEGG orthologs, so not all of it need apply to this organism.

Genes
* R2APBS1_0363: type I secretion outer membrane protein, TolC family [K12340]
* R2APBS1_3717: general secretion pathway protein D [K02453]
* R2APBS1_3726: general secretion pathway protein F [K02455]
* R2APBS1_3725: general secretion pathway protein G [K02456]
* R2APBS1_3724: general secretion pathway protein H [K02457]
* R2APBS1_3723: prepilin-type N-terminal cleavage/methylation domain-containing protein [K02458]
* R2APBS1_3722: prepilin-type N-terminal cleavage/methylation domain-containing protein [K02459]
* R2APBS1_3721: type II secretory pathway, component PulK [K02460]
* R2APBS1_3720: Tfp pilus assembly protein PilN [K02461]
* R2APBS1_3719: Tfp pilus assembly protein PilO [K02462]
* R2APBS1_3727: type II secretion system protein E (GspE) [K02454; EC 7.4.2.8]
* R2APBS1_3835: type II secretory pathway, ATPase PulE/Tfp pilus assembly pathway, ATPase PilB [K02454; EC 7.4.2.8]
* R2APBS1_1069: protein-export membrane protein, SecD/SecF family [K03072]
* R2APBS1_1070: protein translocase subunit secF [K03074]
* R2APBS1_0965: preprotein translocase, SecE subunit [K03073]
* R2APBS1_2128: protein translocase subunit secG [K03075]
* R2APBS1_0998: preprotein translocase, SecY subunit [K03076]
* R2APBS1_1068: preprotein translocase, YajC subunit [K03210]
* R2APBS1_3960: preprotein translocase subunit YidC [K03217]
* R2APBS1_3260: preprotein translocase, SecA subunit [K03070; EC 7.4.2.8]
* R2APBS1_3030: signal recognition particle-docking protein FtsY [K03110]
* R2APBS1_3547: protein translocase subunit secB [K03071]
* R2APBS1_1183: signal recognition particle protein [K03106; EC 3.6.5.4]
* R2APBS1_2776: twin arginine-targeting protein translocase, TatA/E family [K03116]
* R2APBS1_3506: twin arginine-targeting protein translocase, TatA/E family [K03116]
* R2APBS1_3505: twin arginine-targeting protein translocase TatB [K03117]
* R2APBS1_3504: twin arginine targeting protein translocase subunit TatC [K03118]

Name of this pathway: Bacterial secretion system - Rhodanobacter denitrificans
KEGG pathway rhd03070
Class: Environmental Information Processing > Membrane transport
